EMBL GEMs Halomonas smyrnensis AAD6: Glycerophospholipid metabolism (part 2 of 2)
Organism: Halomonas smyrnensis AAD6
179 reactions and 24 genes.
The model file names no subsystems; reactions are grouped by the subsystem or pathway that their identifiers have in BiGG, VMH, KEGG or MetaCyc, so a group may be only a fragment of its pathway.

reaction | equation | compartment | EC | gene rule | PMID
G3PAT161: Glycerol-3-phosphate acyltransferase (C16:1) | Glycerol 3-phosphate + Cis-hexadec-9-enoyl-[acyl-carrier protein] (n-C16:1) => 1-hexadec-9-enoyl-sn-glycerol 3-phosphate + Acyl carrier protein | cytosol | 2.3.1.15 | WP_016853629.1 | -
G3PAT180: Glycerol-3-phosphate acyltransferase (C18:0) | Glycerol 3-phosphate + Octadecanoyl-ACP (n-C18:0ACP) => 1-octadecanoyl-sn-glycerol 3-phosphate + Acyl carrier protein | cytosol | 2.3.1.15 | WP_016853629.1 | -
G3PAT181: Glycerol-3-phosphate acyltransferase (C18:1) | Glycerol 3-phosphate + Cis-octadec-11-enoyl-[acyl-carrier protein] (n-C18:1) => 1-octadec-11-enoyl-sn-glycerol 3-phosphate + Acyl carrier protein | cytosol | 2.3.1.15 | WP_016853629.1 | -
G3PD1: Glycerol-3-phosphate dehydrogenase (NAD) | Glycerol 3-phosphate + NAD+ <=> Dihydroxyacetone phosphate + H+ + NADH | cytosol | 1.1.1.94 | WP_016856219.1 | -
GPDDA2: Glycerophosphodiester phosphodiesterase (Glycerophosphoethanolamine) | Sn-Glycero-3-phosphoethanolamine + H2O => Ethanolamine + Glycerol 3-phosphate + H+ | cytosol | 3.1.4.46 | WP_016854511.1 or WP_016856225.1 | -
GPDDA3: Glycerophosphodiester phosphodiesterase (Glycerophosphoserine) | Glycerophosphoserine + H2O => Glycerol 3-phosphate + H+ + L-Serine | cytosol | 3.1.4.46 | WP_016854511.1 or WP_016856225.1 | -
GPDDA4: Glycerophosphodiester phosphodiesterase (Glycerophosphoglycerol) | Glycerophosphoglycerol + H2O => Glycerol + Glycerol 3-phosphate + H+ | cytosol | 3.1.4.46 | WP_016854511.1 or WP_016856225.1 | -
GPDDA5: Glycerophosphodiester phosphodiesterase (Glycerophosphoinositol) | Sn-Glycero-3-phospho-1-inositol + H2O => Glycerol 3-phosphate + H+ + Myo-Inositol | cytosol | 3.1.4.44 | WP_016854511.1 or WP_016856225.1 | -
PGPP120pp: Phosphatidylglycerol phosphate phosphatase (periplasm, n-C14:0) | H2O + Phosphatidylglycerophosphate (didodecanoyl, n-C12:0) => Phosphatidylglycerol (didodecanoyl, n-C12:0) + Phosphate | periplasm | 3.1.3.27 | WP_016855509.1 or WP_016856164.1 | -
CLPNS120pp: Cardiolipin synthase (periplasmic, n-C12:0) | 2 Phosphatidylglycerol (didodecanoyl, n-C12:0) <=> Cardiolipin (tetradodecanoyl, n-C12:0) + Glycerol | periplasm | - | WP_016853630.1 or WP_016854875.1 or WP_016856391.1 | -
CLPNH120pp: Cardiolipin hydrolase (periplasm, n-C12:0) | Cardiolipin (tetradodecanoyl, n-C12:0) + H2O => H+ + 1,2-didodecanoyl-sn-glycerol 3-phosphate + Phosphatidylglycerol (didodecanoyl, n-C12:0) | periplasm | - | - | -
PLIPA2A120pp: Phospholipase A2 (phosphatidate, n-C12:0) (periplasm) | H2O + 1,2-didodecanoyl-sn-glycerol 3-phosphate => 1-dodecanoyl-sn-glycerol 3-phosphate + Dodecanoate (n-C12:0) + H+ | periplasm | 3.1.1.4 | WP_016856175.1 | -
LPLIPAL1A120pp: Lysophospholipase L1 (2-acylglycerophosphotidate, n-C12:0) (periplasm) | 1-dodecanoyl-sn-glycerol 3-phosphate + H2O => Dodecanoate (n-C12:0) + Glycerol 3-phosphate + H+ | periplasm | 3.1.1.5 | WP_026068615.1 | -
PLIPA1G120pp: Phospholipase A1 (phosphatidylglycerol, n-C12:0) (periplasm) | H2O + Phosphatidylglycerol (didodecanoyl, n-C12:0) => 2-Acyl-sn-glycero-3-phosphoglycerol (n-C12:0) + Dodecanoate (n-C12:0) + H+ | periplasm | - | WP_016856175.1 | -
PLIPA2G120pp: Phospholipase A2 (phosphatidylglycerol, n-C12:0) (periplasm) | H2O + Phosphatidylglycerol (didodecanoyl, n-C12:0) => 1-Acyl-sn-glycero-3-phosphoglycerol (n-C12:0) + Dodecanoate (n-C12:0) + H+ | periplasm | - | WP_016856175.1 | -
LPLIPAL1G120pp: Lysophospholipase L1 (2-acylglycerophosphoglycerol, n-C12:0) (periplasm) | 1-Acyl-sn-glycero-3-phosphoglycerol (n-C12:0) + H2O => Dodecanoate (n-C12:0) + Glycerophosphoglycerol + H+ | periplasm | - | WP_026068615.1 | -
CLPNS140pp: Cardiolipin synthase (periplasmic, n-C14:0) | 2 Phosphatidylglycerol (ditetradecanoyl, n-C14:0) <=> Cardiolipin (tetratetradecanoyl, n-C14:0) + Glycerol | periplasm | - | WP_016853630.1 or WP_016856391.1 | -
CLPNH140pp: Cardiolipin hydrolase (periplasm, n-C14:0) | Cardiolipin (tetratetradecanoyl, n-C14:0) + H2O => H+ + 1,2-ditetradecanoyl-sn-glycerol 3-phosphate + Phosphatidylglycerol (ditetradecanoyl, n-C14:0) | periplasm | - | - | -
PLIPA2A140pp: Phospholipase A2 (phosphatidate, n-C14:0) (periplasm) | H2O + 1,2-ditetradecanoyl-sn-glycerol 3-phosphate => 1-tetradecanoyl-sn-glycerol 3-phosphate + H+ + Tetradecanoate (n-C14:0) | periplasm | 3.1.1.4 | WP_016856175.1 | -
LPLIPAL1A140pp: Lysophospholipase L1 (2-acylglycerophosphotidate, n-C14:0) (periplasm) | 1-tetradecanoyl-sn-glycerol 3-phosphate + H2O => Glycerol 3-phosphate + H+ + Tetradecanoate (n-C14:0) | periplasm | 3.1.1.5 | WP_026068615.1 | -
PLIPA1G140pp: Phospholipase A1 (phosphatidylglycerol, n-C14:0) (periplasm) | H2O + Phosphatidylglycerol (ditetradecanoyl, n-C14:0) => 2-Acyl-sn-glycero-3-phosphoglycerol (n-C14:0) + H+ + Tetradecanoate (n-C14:0) | periplasm | - | WP_016856175.1 | -
PLIPA2G140pp: Phospholipase A2 (phosphatidylglycerol, n-C14:0) (periplasm) | H2O + Phosphatidylglycerol (ditetradecanoyl, n-C14:0) => 1-Acyl-sn-glycero-3-phosphoglycerol (n-C14:0) + H+ + Tetradecanoate (n-C14:0) | periplasm | - | WP_016856175.1 | -
LPLIPAL1G140pp: Lysophospholipase L1 (2-acylglycerophosphoglycerol, n-C14:0) (periplasm) | 1-Acyl-sn-glycero-3-phosphoglycerol (n-C14:0) + H2O => Glycerophosphoglycerol + H+ + Tetradecanoate (n-C14:0) | periplasm | - | WP_026068615.1 | -
CLPNS141pp: Cardiolipin synthase (periplasmic, n-C14:1) | 2 Phosphatidylglycerol (ditetradec-7-enoyl, n-C14:1) <=> Cardiolipin (tetratetradec-7-enoyl, n-C14:1) + Glycerol | periplasm | - | WP_016853630.1 or WP_016856391.1 | -
CLPNH141pp: Cardiolipin hydrolase (periplasm, n-C14:1) | Cardiolipin (tetratetradec-7-enoyl, n-C14:1) + H2O => H+ + 1,2-ditetradec-7-enoyl-sn-glycerol 3-phosphate + Phosphatidylglycerol (ditetradec-7-enoyl, n-C14:1) | periplasm | - | - | -
PLIPA2A141pp: Phospholipase A2 (phosphatidate, n-C14:1) (periplasm) | H2O + 1,2-ditetradec-7-enoyl-sn-glycerol 3-phosphate => 1-tetradec-7-enoyl-sn-glycerol 3-phosphate + H+ + Tetradecenoate (n-C14:1) | periplasm | 3.1.1.4 | WP_016856175.1 | -
LPLIPAL1A141pp: Lysophospholipase L1 (2-acylglycerophosphotidate, n-C14:1) (periplasm) | 1-tetradec-7-enoyl-sn-glycerol 3-phosphate + H2O => Glycerol 3-phosphate + H+ + Tetradecenoate (n-C14:1) | periplasm | 3.1.1.5 | WP_026068615.1 | -
PLIPA1G141pp: Phospholipase A1 (phosphatidylglycerol, n-C14:1) (periplasm) | H2O + Phosphatidylglycerol (ditetradec-7-enoyl, n-C14:1) => 2-Acyl-sn-glycero-3-phosphoglycerol (n-C14:1) + H+ + Tetradecenoate (n-C14:1) | periplasm | - | WP_016856175.1 | -
PLIPA2G141pp: Phospholipase A2 (phosphatidylglycerol, n-C14:1) (periplasm) | H2O + Phosphatidylglycerol (ditetradec-7-enoyl, n-C14:1) => 1-Acyl-sn-glycero-3-phosphoglycerol (n-C14:1) + H+ + Tetradecenoate (n-C14:1) | periplasm | - | WP_016856175.1 | -
LPLIPAL1G141pp: Lysophospholipase L1 (2-acylglycerophosphoglycerol, n-C14:1) (periplasm) | 1-Acyl-sn-glycero-3-phosphoglycerol (n-C14:1) + H2O => Glycerophosphoglycerol + H+ + Tetradecenoate (n-C14:1) | periplasm | - | WP_026068615.1 | -
CLPNS160pp: Cardiolipin synthase (periplasmic, n-C16:0) | 2 Phosphatidylglycerol (dihexadecanoyl, n-C16:0) <=> Cardiolipin (tetrahexadecanoyl, n-C16:0) + Glycerol | periplasm | - | WP_016853630.1 or WP_016854875.1 or WP_016856391.1 | -
CLPNH160pp: Cardiolipin hydrolase (periplasm, n-C16:0) | Cardiolipin (tetrahexadecanoyl, n-C16:0) + H2O => H+ + 1,2-dihexadecanoyl-sn-glycerol 3-phosphate + Phosphatidylglycerol (dihexadecanoyl, n-C16:0) | periplasm | - | - | -
PLIPA2A160pp: Phospholipase A2 (phosphatidate, n-C16:0) (periplasm) | H2O + 1,2-dihexadecanoyl-sn-glycerol 3-phosphate => 1-hexadecanoyl-sn-glycerol 3-phosphate + H+ + Hexadecanoate (n-C16:0) | periplasm | 3.1.1.4 | WP_016856175.1 | -
LPLIPAL1A160pp: Lysophospholipase L1 (2-acylglycerophosphotidate, n-C16:0) (periplasm) | 1-hexadecanoyl-sn-glycerol 3-phosphate + H2O => Glycerol 3-phosphate + H+ + Hexadecanoate (n-C16:0) | periplasm | 3.1.1.5 | WP_026068615.1 | -
PLIPA1G160pp: Phospholipase A1 (phosphatidylglycerol, n-C16:0) (periplasm) | H2O + Phosphatidylglycerol (dihexadecanoyl, n-C16:0) => 2-Acyl-sn-glycero-3-phosphoglycerol (n-C16:0) + H+ + Hexadecanoate (n-C16:0) | periplasm | - | WP_016856175.1 | -
PLIPA2G160pp: Phospholipase A2 (phosphatidylglycerol, n-C16:0) (periplasm) | H2O + Phosphatidylglycerol (dihexadecanoyl, n-C16:0) => 1-Acyl-sn-glycero-3-phosphoglycerol (n-C16:0) + H+ + Hexadecanoate (n-C16:0) | periplasm | - | WP_016856175.1 | -
LPLIPAL1G160pp: Lysophospholipase L1 (2-acylglycerophosphoglycerol, n-C16:0) (periplasm) | 1-Acyl-sn-glycero-3-phosphoglycerol (n-C16:0) + H2O => Glycerophosphoglycerol + H+ + Hexadecanoate (n-C16:0) | periplasm | - | WP_026068615.1 | -
CLPNS161pp: Cardiolipin synthase (periplasmic, n-C16:1) | 2 Phosphatidylglycerol (dihexadec-9-enoyl, n-C16:1) <=> Cardiolipin (tetrahexadec-9-enoyl, n-C16:1) + Glycerol | periplasm | - | WP_016853630.1 or WP_016854875.1 or WP_016856391.1 | -
CLPNH161pp: Cardiolipin hydrolase (periplasm, n-C16:1) | Cardiolipin (tetrahexadec-9-enoyl, n-C16:1) + H2O => H+ + 1,2-dihexadec-9-enoyl-sn-glycerol 3-phosphate + Phosphatidylglycerol (dihexadec-9-enoyl, n-C16:1) | periplasm | - | - | -
PLIPA2A161pp: Phospholipase A2 (phosphatidate, n-C16:1) (periplasm) | H2O + 1,2-dihexadec-9-enoyl-sn-glycerol 3-phosphate => 1-hexadec-9-enoyl-sn-glycerol 3-phosphate + H+ + Hexadecenoate (n-C16:1) | periplasm | - | WP_016856175.1 | -
LPLIPAL1A161pp: Lysophospholipase L1 (2-acylglycerophosphotidate, n-C16:1) (periplasm) | 1-hexadec-9-enoyl-sn-glycerol 3-phosphate + H2O => Glycerol 3-phosphate + H+ + Hexadecenoate (n-C16:1) | periplasm | - | WP_026068615.1 | -
PLIPA1G161pp: Phospholipase A1 (phosphatidylglycerol, n-C16:1) (periplasm) | H2O + Phosphatidylglycerol (dihexadec-9-enoyl, n-C16:1) => 2-Acyl-sn-glycero-3-phosphoglycerol (n-C16:1) + H+ + Hexadecenoate (n-C16:1) | periplasm | - | WP_016856175.1 | -
PLIPA2G161pp: Phospholipase A2 (phosphatidylglycerol, n-C16:1) (periplasm) | H2O + Phosphatidylglycerol (dihexadec-9-enoyl, n-C16:1) => 1-Acyl-sn-glycero-3-phosphoglycerol (n-C16:1) + H+ + Hexadecenoate (n-C16:1) | periplasm | - | WP_016856175.1 | -
LPLIPAL1G161pp: Lysophospholipase L1 (2-acylglycerophosphoglycerol, n-C16:1) (periplasm) | 1-Acyl-sn-glycero-3-phosphoglycerol (n-C16:1) + H2O => Glycerophosphoglycerol + H+ + Hexadecenoate (n-C16:1) | periplasm | - | WP_026068615.1 | -
CLPNS180pp: Cardiolipin synthase (periplasmic, n-C18:0) | 2 Phosphatidylglycerol (dioctadecanoyl, n-C18:0) <=> Cardiolipin (tetraoctadecanoyl, n-C18:0) + Glycerol | periplasm | - | WP_016853630.1 or WP_016854875.1 or WP_016856391.1 | -
CLPNH180pp: Cardiolipin hydrolase (periplasm, n-C18:0) | Cardiolipin (tetraoctadecanoyl, n-C18:0) + H2O => H+ + 1,2-dioctadecanoyl-sn-glycerol 3-phosphate + Phosphatidylglycerol (dioctadecanoyl, n-C18:0) | periplasm | - | - | -
PLIPA2A180pp: Phospholipase A2 (phosphatidate, n-C18:0) (periplasm) | H2O + 1,2-dioctadecanoyl-sn-glycerol 3-phosphate => 1-octadecanoyl-sn-glycerol 3-phosphate + H+ + Octadecanoate (n-C18:0) | periplasm | 3.1.1.4 | WP_016856175.1 | -
LPLIPAL1A180pp: Lysophospholipase L1 (2-acylglycerophosphotidate, n-C18:0) (periplasm) | 1-octadecanoyl-sn-glycerol 3-phosphate + H2O => Glycerol 3-phosphate + H+ + Octadecanoate (n-C18:0) | periplasm | 3.1.1.5 | WP_026068615.1 | -
PLIPA1G180pp: Phospholipase A1 (phosphatidylglycerol, n-C18:0) (periplasm) | H2O + Phosphatidylglycerol (dioctadecanoyl, n-C18:0) => 2-Acyl-sn-glycero-3-phosphoglycerol (n-C18:0) + H+ + Octadecanoate (n-C18:0) | periplasm | - | WP_016856175.1 | -
PLIPA2G180pp: Phospholipase A2 (phosphatidylglycerol, n-C18:0) (periplasm) | H2O + Phosphatidylglycerol (dioctadecanoyl, n-C18:0) => 1-Acyl-sn-glycero-3-phosphoglycerol (n-C18:0) + H+ + Octadecanoate (n-C18:0) | periplasm | - | WP_016856175.1 | -
LPLIPAL1G180pp: Lysophospholipase L1 (2-acylglycerophosphoglycerol, n-C18:0) (periplasm) | 1-Acyl-sn-glycero-3-phosphoglycerol (n-C18:0) + H2O => Glycerophosphoglycerol + H+ + Octadecanoate (n-C18:0) | periplasm | - | WP_026068615.1 | -
CLPNS181pp: Cardiolipin synthase (periplasmic, n-C18:1) | 2 Phosphatidylglycerol (dioctadec-11-enoyl, n-C18:1) <=> Cardiolipin (tetraoctadec-11-enoyl, n-C18:1) + Glycerol | periplasm | - | WP_016853630.1 or WP_016854875.1 or WP_016856391.1 | -
CLPNH181pp: Cardiolipin hydrolase (periplasm, n-C18:1) | Cardiolipin (tetraoctadec-11-enoyl, n-C18:1) + H2O => H+ + 1,2-dioctadec-11-enoyl-sn-glycerol 3-phosphate + Phosphatidylglycerol (dioctadec-11-enoyl, n-C18:1) | periplasm | - | - | -
PLIPA2A181pp: Phospholipase A2 (phosphatidate, n-C18:1) (periplasm) | H2O + 1,2-dioctadec-11-enoyl-sn-glycerol 3-phosphate => 1-octadec-11-enoyl-sn-glycerol 3-phosphate + H+ + Octadecenoate (n-C18:1) | periplasm | - | WP_016856175.1 | -
LPLIPAL1A181pp: Lysophospholipase L1 (2-acylglycerophosphotidate, n-C18:1) (periplasm) | 1-octadec-11-enoyl-sn-glycerol 3-phosphate + H2O => Glycerol 3-phosphate + H+ + Octadecenoate (n-C18:1) | periplasm | - | WP_026068615.1 | -
PLIPA1G181pp: Phospholipase A1 (phosphatidylglycerol, n-C18:1) (periplasm) | H2O + Phosphatidylglycerol (dioctadec-11-enoyl, n-C18:1) => 2-Acyl-sn-glycero-3-phosphoglycerol (n-C18:1) + H+ + Octadecenoate (n-C18:1) | periplasm | - | WP_016856175.1 | -
PLIPA2G181pp: Phospholipase A2 (phosphatidylglycerol, n-C18:1) (periplasm) | H2O + Phosphatidylglycerol (dioctadec-11-enoyl, n-C18:1) => 1-Acyl-sn-glycero-3-phosphoglycerol (n-C18:1) + H+ + Octadecenoate (n-C18:1) | periplasm | - | WP_016856175.1 | -
LPLIPAL1G181pp: Lysophospholipase L1 (2-acylglycerophosphoglycerol, n-C18:1) (periplasm) | 1-Acyl-sn-glycero-3-phosphoglycerol (n-C18:1) + H2O => Glycerophosphoglycerol + H+ + Octadecenoate (n-C18:1) | periplasm | - | WP_026068615.1 | -
PGPP140pp: Phosphatidylglycerol phosphate phosphatase (periplasm, n-C14:0) | H2O + Phosphatidylglycerophosphate (ditetradecanoyl, n-C14:0) => Phosphatidylglycerol (ditetradecanoyl, n-C14:0) + Phosphate | periplasm | - | WP_016855509.1 or WP_016856164.1 | -
PGPP141pp: Phosphatidylglycerol phosphate phosphatase (periplasm, n-C14:1) | H2O + Phosphatidylglycerophosphate (ditetradec-7-enoyl, n-C14:1) => Phosphatidylglycerol (ditetradec-7-enoyl, n-C14:1) + Phosphate | periplasm | - | WP_016855509.1 or WP_016856164.1 | -
PGPP160pp: Phosphatidylglycerol phosphate phosphatase (periplasm, n-C16:0) | H2O + Phosphatidylglycerophosphate (dihexadecanoyl, n-C16:0) => Phosphatidylglycerol (dihexadecanoyl, n-C16:0) + Phosphate | periplasm | 3.1.3.27 | WP_016855509.1 or WP_016856164.1 | -
PGPP161pp: Phosphatidylglycerol phosphate phosphatase (periplasm, n-C16:1) | H2O + Phosphatidylglycerophosphate (dihexadec-9-enoyl, n-C16:1) => Phosphatidylglycerol (dihexadec-9-enoyl, n-C16:1) + Phosphate | periplasm | 3.1.3.27 | WP_016855509.1 or WP_016856164.1 | -
PGPP180pp: Phosphatidylglycerol phosphate phosphatase (periplasm, n-C18:0) | H2O + Phosphatidylglycerophosphate (dioctadecanoyl, n-C18:0) => Phosphatidylglycerol (dioctadecanoyl, n-C18:0) + Phosphate | periplasm | 3.1.3.27 | WP_016855509.1 or WP_016856164.1 | -
PGPP181pp: Phosphatidylglycerol phosphate phosphatase (periplasm, n-C18:1) | H2O + Phosphatidylglycerophosphate (dioctadec-11-enoyl, n-C18:1) => Phosphatidylglycerol (dioctadec-11-enoyl, n-C18:1) + Phosphate | periplasm | 3.1.3.27 | WP_016855509.1 or WP_016856164.1 | -
PLIPA1E120pp: Phospholipase A1 (phosphatidylethanolamine, n-C12:0) (periplasm) | H2O + Phosphatidylethanolamine (didodecanoyl, n-C12:0) => 2-Acyl-sn-glycero-3-phosphoethanolamine (n-C12:0) + Dodecanoate (n-C12:0) + H+ | periplasm | - | WP_016856175.1 | -
PLIPA1E140pp: Phospholipase A1 (phosphatidylethanolamine, n-C14:0) (periplasm) | H2O + Phosphatidylethanolamine (ditetradecanoyl, n-C14:0) => 2-Acyl-sn-glycero-3-phosphoethanolamine (n-C14:0) + H+ + Tetradecanoate (n-C14:0) | periplasm | - | WP_016856175.1 | -
PLIPA1E141pp: Phospholipase A1 (phosphatidylethanolamine, n-C14:1) (periplasm) | H2O + Phosphatidylethanolamine (ditetradec-7-enoyl, n-C14:1) => 2-Acyl-sn-glycero-3-phosphoethanolamine (n-C14:1) + H+ + Tetradecenoate (n-C14:1) | periplasm | - | WP_016856175.1 | -
PLIPA1E160pp: Phospholipase A1 (phosphatidylethanolamine, n-C16:0) (periplasm) | H2O + Phosphatidylethanolamine (dihexadecanoyl, n-C16:0) => 2-Acyl-sn-glycero-3-phosphoethanolamine (n-C16:0) + H+ + Hexadecanoate (n-C16:0) | periplasm | 3.1.1.32 | WP_016856175.1 | -
PLIPA1E161pp: Phospholipase A1 (phosphatidylethanolamine, n-C16:1) (periplasm) | H2O + Phosphatidylethanolamine (dihexadec-9enoyl, n-C16:1) => 2-Acyl-sn-glycero-3-phosphoethanolamine (n-C16:1) + H+ + Hexadecenoate (n-C16:1) | periplasm | - | WP_016856175.1 | -
PLIPA1E180pp: Phospholipase A1 (phosphatidylethanolamine, n-C18:0) (periplasm) | H2O + Phosphatidylethanolamine (dioctadecanoyl, n-C18:0) => 2-Acyl-sn-glycero-3-phosphoethanolamine (n-C18:0) + H+ + Octadecanoate (n-C18:0) | periplasm | 3.1.1.32 | WP_016856175.1 | -
PLIPA1E181pp: Phospholipase A1 (phosphatidylethanolamine, n-C18:1) (periplasm) | H2O + Phosphatidylethanolamine (dioctadec-11-enoyl, n-C18:1) => 2-Acyl-sn-glycero-3-phosphoethanolamine (n-C18:1) + H+ + Octadecenoate (n-C18:1) | periplasm | - | WP_016856175.1 | -
PLIPA2E120pp: Phospholipase A2 (phosphatidylethanolamine, n-C12:0) (periplasm) | H2O + Phosphatidylethanolamine (didodecanoyl, n-C12:0) => 1-Acyl-sn-glycero-3-phosphoethanolamine (n-C12:0) + Dodecanoate (n-C12:0) + H+ | periplasm | - | WP_016856175.1 | -
LPLIPAL1E120pp: Lysophospholipase L1 (2-acylglycerophosphoethanolamine, n-C12:0) (periplasm) | 1-Acyl-sn-glycero-3-phosphoethanolamine (n-C12:0) + H2O => Dodecanoate (n-C12:0) + Sn-Glycero-3-phosphoethanolamine + H+ | periplasm | - | WP_026068615.1 | -
PLIPA2E140pp: Phospholipase A2 (phosphatidylethanolamine, n-C14:0) (periplasm) | H2O + Phosphatidylethanolamine (ditetradecanoyl, n-C14:0) => 1-Acyl-sn-glycero-3-phosphoethanolamine (n-C14:0) + H+ + Tetradecanoate (n-C14:0) | periplasm | - | WP_016856175.1 | -
LPLIPAL1E140pp: Lysophospholipase L1 (2-acylglycerophosphoethanolamine, n-C14:0) (periplasm) | 1-Acyl-sn-glycero-3-phosphoethanolamine (n-C14:0) + H2O => Sn-Glycero-3-phosphoethanolamine + H+ + Tetradecanoate (n-C14:0) | periplasm | - | WP_026068615.1 | -
PLIPA2E141pp: Phospholipase A2 (phosphatidylethanolamine, n-C14:1) (periplasm) | H2O + Phosphatidylethanolamine (ditetradec-7-enoyl, n-C14:1) => 1-Acyl-sn-glycero-3-phosphoethanolamine (n-C14:1) + H+ + Tetradecenoate (n-C14:1) | periplasm | - | WP_016856175.1 | -
LPLIPAL1E141pp: Lysophospholipase L1 (2-acylglycerophosphoethanolamine, n-C14:1) (periplasm) | 1-Acyl-sn-glycero-3-phosphoethanolamine (n-C14:1) + H2O => Sn-Glycero-3-phosphoethanolamine + H+ + Tetradecenoate (n-C14:1) | periplasm | - | WP_026068615.1 | -
PLIPA2E160pp: Phospholipase A2 (phosphatidylethanolamine, n-C16:0) (periplasm) | H2O + Phosphatidylethanolamine (dihexadecanoyl, n-C16:0) => 1-Acyl-sn-glycero-3-phosphoethanolamine (n-C16:0) + H+ + Hexadecanoate (n-C16:0) | periplasm | - | WP_016856175.1 | -
LPLIPAL1E160pp: Lysophospholipase L1 (2-acylglycerophosphoethanolamine, n-C16:0) (periplasm) | 1-Acyl-sn-glycero-3-phosphoethanolamine (n-C16:0) + H2O => Sn-Glycero-3-phosphoethanolamine + H+ + Hexadecanoate (n-C16:0) | periplasm | - | WP_026068615.1 | -
PLIPA2E161pp: Phospholipase A2 (phosphatidylethanolamine, n-C16:1) (periplasm) | H2O + Phosphatidylethanolamine (dihexadec-9enoyl, n-C16:1) => 1-Acyl-sn-glycero-3-phosphoethanolamine (n-C16:1) + H+ + Hexadecenoate (n-C16:1) | periplasm | - | WP_016856175.1 | -
LPLIPAL1E161pp: Lysophospholipase L1 (2-acylglycerophosphoethanolamine, n-C16:1) (periplasm) | 1-Acyl-sn-glycero-3-phosphoethanolamine (n-C16:1) + H2O => Sn-Glycero-3-phosphoethanolamine + H+ + Hexadecenoate (n-C16:1) | periplasm | - | WP_026068615.1 | -
PLIPA2E180pp: Phospholipase A2 (phosphatidylethanolamine, n-C18:0) (periplasm) | H2O + Phosphatidylethanolamine (dioctadecanoyl, n-C18:0) => 1-Acyl-sn-glycero-3-phosphoethanolamine (n-C18:0) + H+ + Octadecanoate (n-C18:0) | periplasm | - | WP_016856175.1 | -
LPLIPAL1E180pp: Lysophospholipase L1 (2-acylglycerophosphoethanolamine, n-C18:0) (periplasm) | 1-Acyl-sn-glycero-3-phosphoethanolamine (n-C18:0) + H2O => Sn-Glycero-3-phosphoethanolamine + H+ + Octadecanoate (n-C18:0) | periplasm | - | WP_026068615.1 | -
PLIPA2E181pp: Phospholipase A2 (phosphatidylethanolamine, n-C18:1) (periplasm) | H2O + Phosphatidylethanolamine (dioctadec-11-enoyl, n-C18:1) => 1-Acyl-sn-glycero-3-phosphoethanolamine (n-C18:1) + H+ + Octadecenoate (n-C18:1) | periplasm | - | WP_016856175.1 | -
LPLIPAL1E181pp: Lysophospholipase L1 (2-acylglycerophosphoethanolamine, n-C18:1) (periplasm) | 1-Acyl-sn-glycero-3-phosphoethanolamine (n-C18:1) + H2O => Sn-Glycero-3-phosphoethanolamine + H+ + Octadecenoate (n-C18:1) | periplasm | - | WP_026068615.1 | -